D-erythroascorbate biosynthesis in Ascochyta lentis

Class: Cofactor biosynthesis. Proteins placed by automatic annotation (unreviewed entries).

Sub-pathway: dehydro-D-arabinono-1,4-lactone from D-arabinose
Step 2 of 2: D-arabinono-1,4-lactone oxidase (EC 1.1.3.37). Genes: EKO04_006373 (A0A8H7J1U7)
  D-arabinono-1,4-lactone + O2 = dehydro-D-arabinono-1,4-lactone + H2O2 + H(+) [RHEA:23756]
